Protoporphyrin-IX biosynthesis in Anaplasma marginale str. Florida

Class: Porphyrin-containing compound metabolism. Proteins placed by automatic annotation (unreviewed entries).

Sub-pathway: 5-aminolevulinate from glycine
Step 1 of 1: 5-aminolevulinate synthase (EC 2.3.1.37). Genes: hemA (AMF_905, B9KH26)
  succinyl-CoA + glycine + H(+) = 5-aminolevulinate + CO2 + CoA [RHEA:12921]

Sub-pathway: coproporphyrinogen-III from 5-aminolevulinate
Step 1 of 4: porphobilinogen synthase (EC 4.2.1.24). Genes: hemB (AMF_306, B9KI65)
  2 5-aminolevulinate = porphobilinogen + 2 H2O + H(+) [RHEA:24064]
Step 2 of 4: hydroxymethylbilane synthase (EC 2.5.1.61). Genes: hemC (AMF_523, B9KIR4)
  4 porphobilinogen + H2O = hydroxymethylbilane + 4 NH4(+) [RHEA:13185]
Step 4 of 4: uroporphyrinogen decarboxylase (EC 4.1.1.37). Genes: hemE (AMF_983, B9KH97)
  uroporphyrinogen III + 4 H(+) = coproporphyrinogen III + 4 CO2 [RHEA:19865]

Sub-pathway: protoporphyrin-IX from protoporphyrinogen-IX
Step 1 of 1. Genes: AMF_1024 (B9KHD2)
  protoporphyrinogen IX + 3 A = protoporphyrin IX + 3 AH2 [RHEA:62000]
